Tryptophan metabolism - Pseudoalteromonas xiamenensis
KEGG pathway pxi00380
Organism: Pseudoalteromonas xiamenensis (Prokaryotes > Bacteria > other Gammaproteobacteria > Pseudoalteromonas)
Genes are placed on KEGG's reference pathway by orthology. The organism may not use every step.
Class: Metabolism > Amino acid metabolism

## Reactions
* 3-Hydroxy-L-kynurenine => 3-Hydroxyanthranilate. 3-Hydroxy-L-kynurenine + H2O <=> 3-Hydroxyanthranilate + L-Alanine (R02668, EC 3.7.1.3). Catalysed by kynureninase: J5O05_09505.
* 3-Hydroxyanthranilate => Cinnavalininate. 2 3-Hydroxyanthranilate + 4 Oxygen <=> Cinnavalininate + 2 Superoxide + 2 Hydrogen peroxide + 2 H+ (R02670, EC 1.11.1.21, 1.11.1.6). Catalysed by catalase: J5O05_09745; catalase-peroxidase: katG (J5O05_09670), katG (J5O05_21260).
* (Indol-3-yl)acetamide => Indole-3-acetate. (Indol-3-yl)acetamide + H2O <=> Indole-3-acetate + Ammonia (R03096, EC 3.5.1.4). Catalysed by amidase: J5O05_19315.
* L-Formylkynurenine => Formylanthranilate. L-Formylkynurenine + H2O <=> Formylanthranilate + L-Alanine (R03936, EC 3.7.1.3). Catalysed by kynureninase: J5O05_09505.
* L-Kynurenine => Anthranilate. L-Kynurenine + H2O <=> Anthranilate + L-Alanine (R00987, EC 3.7.1.3). Catalysed by kynureninase: J5O05_09505.
* 2-Oxoadipate => Glutaryl-CoA. 2-Oxoadipate + CoA + NAD+ <=> Glutaryl-CoA + CO2 + NADH + H+ (R01933, EC 1.2.1.-). Catalysed by dihydrolipoyl dehydrogenase: lpdA (J5O05_06470); 2-oxoglutarate dehydrogenase E2 component (dihydrolipoamide succinyltransferase): odhB (J5O05_00590).
* Crotonoyl-CoA => (S)-3-Hydroxybutanoyl-CoA. (S)-3-Hydroxybutanoyl-CoA <=> Crotonoyl-CoA + H2O (R03026, EC 4.2.1.17). Catalysed by 3-hydroxyacyl-CoA dehydrogenase / enoyl-CoA hydratase / 3-hydroxybutyryl-CoA epimerase: fadJ (J5O05_03865).
* (S)-3-Hydroxybutanoyl-CoA => Acetoacetyl-CoA. (S)-3-Hydroxybutanoyl-CoA + NAD+ <=> Acetoacetyl-CoA + NADH + H+ (R01975, EC 1.1.1.35). Catalysed by 3-hydroxyacyl-CoA dehydrogenase / enoyl-CoA hydratase / 3-hydroxybutyryl-CoA epimerase: fadJ.
* Acetoacetyl-CoA => Acetyl-CoA. 2 Acetyl-CoA <=> CoA + Acetoacetyl-CoA (R00238, EC 2.3.1.9). Catalysed by acetyl-CoA C-acetyltransferase: J5O05_01800.
